A KEGG organism pathway
Organism: Ignavibacterium album (Prokaryotes > Bacteria > Ignavibacteriota > Ignavibacterium)
Projected from a reference pathway through KEGG orthologs, so not all of it need apply to this organism.

Genes
IALB_0009: HSP90 family molecular chaperone [K04079]
IALB_0011: HSP20 family protein [K13993]

This pathway is Protein processing in endoplasmic reticulum - Ignavibacterium album.
KEGG pathway ial04141
Class: Genetic Information Processing > Folding, sorting and degradation

The endoplasmic reticulum (ER) is a subcellular organelle where proteins are folded with the help of lumenal chaperones. Newly synthesized peptides enter the ER via the sec61 pore and are glycosylated. Correctly folded proteins are packaged into transport vesicles that shuttle them to the Golgi complex. Misfolded proteins are retained within the ER lumen in complex with molecular chaperones. Proteins that are terminally misfolded bind to BiP and are directed toward degradation through the proteasome in a process called ER-associated degradation (ERAD). Accumulation of misfolded proteins in the ER causes ER stress and activates a signaling pathway called the unfolded protein response (UPR). In certain severe situations, however, the protective mechanisms activated by the UPR are not sufficient to restore normal ER function and cells die by apoptosis.
